Organism: Apteryx mantelli. Proteins placed by automatic annotation (unreviewed entries).

Other members. Genes: GFUS (A0A8B7JMY4)

Pathway: GDP-L-fucose biosynthesis via de novo pathway (nucleotide-sugar biosynthesis) in Apteryx mantelli.
